A KEGG organism pathway
Organism: Pseudomyrmex gracilis (graceful twig ant) (Eukaryotes > Animals > Insects > Hymenoptera)
Projected from a reference pathway through KEGG orthologs, so not all of it need apply to this organism.

[Interactions and regulation (reference wiring, genes placed by orthology)]
  babo phosphorylates Smox.
  The complex of EndoA/EndoB + Cbl binds Egfr/109857010 [FGFR2].
  The complex of lqf + Eps-15 binds Egfr/109857010 [FGFR2].
  Cbl group (Cbl, Nedd4, Traf6, elgi, Smurf, Su(dx)) ubiquitinates Egfr/109857010 [FGFR2].
  Src64B phosphorylates 109856472 [CAV3].
  Vps45 binds Rbsn-5.
  Rbsn-5 binds Past1.
  Past1 binds Rip11.
  Rip11 binds Rab11.
  Vps60 binds Vps4.
  Vps4 binds Vta1.
  109855428 [CHMP7] binds shrb.
  shrb binds ALiX.
  Chmp1 binds the complex of Vps4 + Vta1 and Vps2.
  Hrs binds Stam.
  Mvb12 binds ALiX.

[Genes]
  PIP5K59B (109856092): phosphatidylinositol 4-phosphate 5-kinase type-1 alpha-like isoform X1 [K00889; EC 2.7.1.68]
  Gprk1 (109856349): G protein-coupled receptor kinase 1 [K00910; EC 2.7.11.15]
  Pld (109854134): phospholipase D1 isoform X1 [K01115; EC 3.1.4.4]
  shi (109860000): dynamin isoform X1 [K01528; EC 3.6.5.5]
  Traf6 (109851970): TNF receptor-associated factor 6 [K03175; EC 2.3.2.27]
  Hsc70-4 (109854405): heat shock 70 kDa protein cognate 4 [K03283]
  109860360: heat shock 70 kDa protein cognate 4-like [K03283]
  109853092: partitioning defective 3 homolog [K04237]
  Egfr (109852274): epidermal growth factor receptor isoform X1 [K04361; EC 2.7.10.1]
  109859709: cdc42 homolog isoform X1 [K04393]
  109859949: cdc42 homolog [K04393]
  109854026: LOW QUALITY PROTEIN: arrestin homolog [K04439]
  Rho1 (109856895): ras-like GTP-binding protein Rho1 isoform X1 [K04513]
  Chc (109854635): clathrin heavy chain [K04646]
  babo (109857803): TGF-beta receptor type-1 isoform X1 [K04674; EC 2.7.11.30]
  Smurf (109858835): E3 ubiquitin-protein ligase SMURF2 isoform X1 [K04678; EC 2.3.2.26]
  Sara (109860825): uncharacterized protein LOC109860825 [K04679]
  Stam (109856642): signal transducing adaptor molecule [K04705]
  Cbl (109856980): E3 ubiquitin-protein ligase CBL [K04707; EC 2.3.2.27]
  109857010: fibroblast growth factor receptor homolog 1-like isoform X1 [K05093; EC 2.7.10.1]
  Su(dx) (109852084): E3 ubiquitin-protein ligase Su(dx)-like [K05633; EC 2.3.2.26]
  Src64B (109856027): tyrosine-protein kinase Src64B isoform X1 [K05704; EC 2.7.10.2]
  Arpc5 (109856495): actin related protein 2/3 complex, subunit 5 [K05754]
  Arpc4 (109864190): actin related protein 2/3 complex, subunit 4 [K05755]
  Arpc3A (109863271): actin related protein 2/3 complex, subunit 3 [K05756]
  Arpc1 (109854727): actin related protein 2/3 complex, subunit 1A/1B [K05757]
  Arpc2 (109856433): actin related protein 2/3 complex, subunit 2 [K05758]
  aPKC (109859725): atypical protein kinase C isoform X1 [K06069; EC 2.7.11.13]
  par-6 (109853058): partitioning defective protein 6 [K06093]
  Lerp (109854383): cation-independent mannose-6-phosphate receptor [K06564]
  Rab35 (109854852): ras-related protein Rab-35 [K07876]
  Rab5 (109863458): ras-related protein Rab-5C [K07888, K07889]
  Rab7 (109861385): ras-related protein rab7 [K07897; EC 3.6.5.2]
  Rab8 (109862777): ras-related protein Rab-8A isoform X1 [K07901]
  Rab10 (109856025): ras-related protein Rab-10 [K07903]
  Rab11 (109862098): ras-related protein Rab-11A [K07904]
  Arf79F (109864153): ADP-ribosylation factor 1 [K07937]
  Arf102F (109859629): ADP-ribosylation factor 2 [K07939]
  Arf51F (109860561): ADP-ribosylation factor 6 [K07941]
  Gprk2 (109860236): G protein-coupled receptor kinase 2 [K08291; EC 2.7.11.16]
  cpa (109859637): F-actin-capping protein subunit alpha [K10364]
  cpb (109857469): F-actin-capping protein subunit beta [K10365]
  Khc (109858903): kinesin heavy chain [K10396; EC 5.6.1.3]
  Nedd4 (109858495): E3 ubiquitin-protein ligase NEDD4 isoform X1 [K10591; EC 2.3.2.26]
  EndoA (109856139): endophilin-A [K11247]
  EndoB (109851992): endophilin-B1 isoform X1 [K11248]
  AP-2alpha (109853195): AP-2 complex subunit alpha [K11824]
  AP-2mu (109864154): AP-2 complex subunit mu-1 [K11826]
  AP-2sigma (109858429): AP-2 complex subunit sigma-1 [K11827]
  109857115: STAM-binding protein-like [K11866; EC 3.4.19.12]
  elgi (109858973): E3 ubiquitin-protein ligase NRDP1 isoform X1 [K11981; EC 2.3.2.27]
  Hrs (109862016): hepatocyte growth factor-regulated tyrosine kinase substrate [K12182]
  TSG101 (109858310): tumor susceptibility gene 101 protein [K12183]
  Vps28 (109855462): ESCRT-I complex subunit VPS28 [K12184]
  Vsp37A (109855904): vacuolar protein sorting-associated protein 37A [K12185]
  Vps37B (109858768): vacuolar protein sorting-associated protein 37B [K12185]
  Mvb12 (109856524): ESCRT-I complex subunit MVB12 [K12186]
  lsn (109856876): vacuolar-sorting protein SNF8 [K12188]
  Vps25 (109855999): vacuolar protein-sorting-associated protein 25 [K12189]
  Vps36 (109854532): vacuolar protein-sorting-associated protein 36 [K12190]
  Vps2 (109863612): charged multivesicular body protein 2a [K12191]
  Vps24 (109854662): charged multivesicular body protein 3 [K12193]
  shrb (109853320): charged multivesicular body protein 4b [K12194]
  Vps20 (109852422): charged multivesicular body protein 6 [K12195]
  Vps4 (109860799): vacuolar protein-sorting-associated protein 4 [K12196]
  Chmp1 (109852981): charged multivesicular body protein 1b [K12197]
  Vps60 (109853714): charged multivesicular body protein 5 [K12198]
  Vta1 (109861039): vacuolar protein sorting-associated protein VTA1 [K12199]
  ALiX (109853590): programmed cell death 6-interacting protein [K12200]
  lqf (109858380): epsin [K12471]
  Eps-15 (109853735): epidermal growth factor receptor substrate 15 [K12472]
  109856923: low density lipoprotein receptor adapter protein 1 [K12474]
  Dab (109855613): disabled homolog 2 [K12475]
  Vps45 (109863366): vacuolar protein sorting-associated protein 45 [K12479]
  Rbpn-5 (109858961): Rab GTPase-binding effector protein 1 [K12480]
  Rbsn-5 (109859714): rabenosyn-5 [K12481]
  109852156: RUN and FYVE domain-containing protein 1/2 [K12482]
  Past1 (109857739): EH domain-containing protein 3 [K12483]
  Rip11 (109853323): Rab11 family-interacting protein 1/2/5 [K12484]
  nuf (109862410): Rab11 family-interacting protein 3/4 [K12485]
  109853067: stromal membrane-associated protein [K12486]
  Git (109855972): G protein-coupled receptor kinase interactor 2 [K12487]
  Asap (109856836): Arf-GAP with SH3 domain, ANK repeat and PH domain-containing protein [K12488]
  CenB1A (109852797): LOW QUALITY PROTEIN: arf-GAP with coiled-coil, ANK repeat and PH domain-containing protein 2 [K12489]
  CenG1A (109863858): Arf-GAP with GTPase, ANK repeat and PH domain-containing protein 1/3/4/5/6/9/11 [K12491]
  ArfGAP1 (109862739): ADP-ribosylation factor GTPase-activating protein 1 [K12492]
  ArfGAP3 (109855422): ADP-ribosylation factor GTPase-activating protein 2/3 [K12493]
  Efa6 (109857109): PH and SEC7 domain-containing protein [K12494]
  siz (109855312): IQ motif and SEC7 domain-containing protein [K12495]
  Amph (109852768): amphiphysin [K12562]
  109856472: caveolin 3 [K12959]
  109855428: charged multivesicular body protein 7 [K15053]
  Arp2 (109858945): actin-related protein 2 isoform X1 [K17260]
  Snx1 (109854804): sorting nexin-1/2 [K17917]
  Snx3 (109857573): sorting nexin-3/12 [K17918]
  109853665: sorting nexin-4 [K17919]
  Snx6 (109862426): sorting nexin-5/6/32 [K17920]
  step (109859088): cytohesin [K18441]
  Sec71 (109863891): brefeldin A-inhibited guanine nucleotide-exchange protein [K18442]
  garz (109855493): Golgi-specific brefeldin A-resistance guanine nucleotide exchange factor 1 [K18443]
  109859684: WASH complex subunit 1 [K18461]
  109851762: WASH complex subunit 2 [K18462]
  CCDC53 (109856742): WASH complex subunit 3 [K18463]
  Strump (109855620): WASH complex subunit 5 [K18464]
  SWIP (109862793): WASH complex subunit 4 [K18465]
  Vps26 (109864169): vacuolar protein sorting-associated protein 26A/B [K18466]
  Vps29 (109855202): vacuolar protein sorting-associated protein 29 [K18467]
  Vps35 (109855230): vacuolar protein sorting-associated protein 35 [K18468]
  Arp3 (109863823): actin-related protein 3 [K18584]
  109859918: maspardin [K19367]
  Ist1 (109853243): vacuolar protein sorting-associated protein IST1 [K19476]
  Smox (109857096): mothers against decapentaplegic homolog 3 [K23605]
  109863773: neural Wiskott-Aldrich syndrome protein [K23612]

Name of this pathway: Endocytosis - Pseudomyrmex gracilis (graceful twig ant)
KEGG pathway pgc04144
Class: Cellular Processes > Transport and catabolism
